# Dolosigranulum pigrum KPL3069

Carbohydrate-active enzymes of this genome, by CAZy family (locus or protein name [GenBank protein]).
Taxonomy ID: 29394
Lineage: cellular organisms; Bacteria; Bacillati; Bacillota; Bacilli; Lactobacillales; Carnobacteriaceae; Dolosigranulum
Glycoside Hydrolases (GH) in 30 proteins; GlycosylTransferases (GT) in 16 proteins; Carbohydrate Esterases (CE) in 2 proteins; Carbohydrate-Binding Modules (CBM) in 10 proteins

GH1 (4): FE326_02075 (AscB) [QTJ41013.1]; FE326_06540 (LacG) [QTJ41839.1]; FE326_01955 [QTJ40991.1]; FE326_07250 [QTJ41953.1]
GH2 (1): FE326_02155 [QTJ41029.1]
GH3 (1): FE326_00740 (NagZ) [QTJ40765.1]
GH13 (5): FE326_00755 [QTJ40768.1]; FE326_09405 (TreC) [QTJ42312.1]; FE326_09080 [QTJ42256.1]; FE326_05060 [QTJ41571.1]; FE326_00205 [QTJ40661.1]
GH20 (1): FE326_01775 (fragment) [QTJ40957.1]
GH23 (1): FE326_02695 [QTJ41124.1]
GH29 (2): FE326_07230 [QTJ42372.1]; FE326_00745 [QTJ40766.1]
GH32 (1): FE326_05630 [QTJ42358.1]
GH33 (1): FE326_02120 (fragment) [QTJ41022.1]
GH38 (1): FE326_07245 [QTJ41952.1]
GH73 (1): FE326_05565 [QTJ41659.1]
GH73+CBM50 (1): FE326_08050 [QTJ42095.1]
GH73+CBM50+CBM50+CBM50+CBM50 (1): FE326_02780 [QTJ41141.1]
GH92 (1): FE326_07240 [QTJ41951.1]
GH95 (1): FE326_06495 [QTJ41832.1]
GH112 (1): FE326_08370 (GnpA) [QTJ42148.1]
GH125 (1): FE326_07255 [QTJ41954.1]
GH170 (1): FE326_02100 [QTJ41018.1]
GT2 (4): FE326_04080 [QTJ41390.1]; FE326_05185 [QTJ41596.1]; FE326_04085 [QTJ41391.1]; FE326_05150 [QTJ41589.1]
GT4 (3): FE326_09110 [QTJ42262.1]; FE326_09120 [QTJ42264.1]; FE326_07765 [QTJ42043.1]
GT5 (1): FE326_05070 (GlgA) [QTJ41573.1]
GT26 (1): FE326_07770 [QTJ42044.1]
GT28 (1): FE326_06270 (MurG) [QTJ41787.1]
GT35 (1): FE326_05065 [QTJ41572.1]
GT51 (3): FE326_03860 [QTJ41352.1]; FE326_05715 [QTJ41687.1]; FE326_05270 [QTJ41612.1]
GT119 (2): FE326_08980 [QTJ42238.1]; FE326_08985 [QTJ42239.1]
CE4 (1): FE326_07850 [QTJ42060.1]
CE9 (1): FE326_07750 (NagA) [QTJ42040.1]
CBM40+GH33 (1): FE326_08880 [QTJ42218.1]
CBM41+CBM41+CBM48+GH13 (1): FE326_09055 [QTJ42251.1]
CBM48+GH13 (1): FE326_05085 (GlgB) [QTJ41576.1]
CBM50 (1): FE326_06125 [QTJ42364.1]
CBM50+CBM50 (2): FE326_03645 [QTJ41310.1]; FE326_02775 [QTJ41140.1]
CBM50+GH73+CBM50+CBM50+CBM50 (1): FE326_05410 [QTJ41636.1]